Nitrate reduction (assimilation) in Niastella vici

Class: Nitrogen metabolism. Proteins placed by automatic annotation (unreviewed entries).

Other members. Genes: A3860_20600 (A0A1V9G195)
